# Folate transport and metabolism - Bucephala clangula (common goldeneye)
KEGG pathway bcla04981
Organism: Bucephala clangula (common goldeneye) (Eukaryotes > Animals > Birds > Anseriformes)
Projected from a reference pathway through KEGG orthologs, so not all of it need apply to this organism.
Only part of this genome's gene assignments is listed here.
Class: Organismal Systems > Digestive system

## Genes
  DHFR (308455660): dihydrofolate reductase [K00287; EC 1.5.1.3]
  LOC308455295 (308455295): betaine-homocysteine S-methyltransferase [K00544; EC 2.1.1.5]
  LOC308447873 (308447873): 5-formyltetrahydrofolate cyclo-ligase [K01934; EC 6.3.3.2]
  LOC308449877 (308449877): ATP-binding cassette, subfamily C (CFTR/MRP), member 1 [K05665; EC 7.6.2.3]
  ABCC3 (308450884): ATP-binding cassette, subfamily C (CFTR/MRP), member 3 [K05667]
  ABCC4 (308444069): ATP-binding cassette, subfamily C (CFTR/MRP), member 4 [K05673]
  LOC308442195 (308442195): folate receptor [K13649]
  SLCO2B1 (308441680): solute carrier organic anion transporter family, member 2B [K14352]
  LOC308449035 (308449035): glutamate carboxypeptidase II (folate hydrolase 1) [K14592; EC 3.4.17.21]
  MTHFR (308451913): methylenetetrahydrofolate reductase (NADPH) [K25004; EC 1.5.1.53]
